EMBL GEMs Sphingobium faniae CGMCC 1 7749: Citric Acid Cycle
Organism: Sphingobium faniae CGMCC 1 7749
11 reactions and 12 genes.
The model file names no subsystems; reactions are grouped by the subsystem or pathway that their identifiers have in BiGG, VMH, KEGG or MetaCyc, so a group may be only a fragment of its pathway.

1. Oxoglutarate dehydrogenase (dihydrolipoamide S-succinyltransferase), EC 2.3.1.61
   CoA + S Succinyldihydrolipoamide → Succinyl-CoA + Dihydrolipoamide  (cytosol)
   Genes: WP_092951020.1 or WP_092953413.1

2. Succinyl-CoA synthetase (ADP-forming), EC 6.2.1.5
   ATP + CoA + Succinate ⇌ ADP + Phosphate + Succinyl-CoA  (cytosol)
   Genes: WP_092951022.1 and WP_092955100.1

3. Fumarase, EC 4.2.1.2
   Fumarate + H2O ⇌ L-Malate  (cytosol)
   Genes: WP_092955591.1 or WP_092956142.1

4. Malate dehydrogenase, EC 1.1.1.37
   L-Malate + NAD+ ⇌ H+ + NADH + Oxaloacetate  (cytosol)
   Genes: WP_092951024.1

5. Citrate synthase, EC 2.3.3.3
   Acetyl-CoA + H2O + Oxaloacetate → Citrate + CoA + H+  (cytosol)
   Genes: WP_092954952.1

6. Aconitase, EC 4.2.1.3
   Citrate ⇌ Isocitrate  (cytosol)
   Genes: WP_092958741.1

7. Aconitase (half-reaction B, Isocitrate hydro-lyase), EC 4.2.1.3
   Cis-Aconitate + H2O ⇌ Isocitrate  (cytosol)
   Genes: WP_092958741.1

8. Isocitrate dehydrogenase (NADP), EC 1.1.1.42
   Isocitrate + NADP+ ⇌ 2-Oxoglutarate + CO2 + NADPH  (cytosol)
   Genes: WP_092954707.1

9. Aconitase (half-reaction A, Citrate hydro-lyase), EC 4.2.1.3
   Citrate ⇌ Cis-Aconitate + H2O  (cytosol)
   Genes: WP_092958741.1

10. Citrate lyase, EC 4.1.3.6
   Citrate → Acetate + Oxaloacetate  (cytosol)
   Genes: WP_092952431.1

11. Succinate dehydrogenase, EC 1.3.5.1
   FADH2 + Fumarate → FAD + Succinate  (cytosol)
   Genes: WP_092952740.1

Genes: WP_092958741.1, WP_092951020.1, WP_092953413.1, WP_092952431.1, WP_092954952.1, WP_092955591.1, WP_092956142.1, WP_092954707.1, WP_092951024.1, WP_092952740.1, WP_092951022.1, WP_092955100.1